L-phenylalanine biosynthesis in Campylobacter sputorum subsp. sputorum

Class: Amino-acid biosynthesis. Proteins placed by automatic annotation (unreviewed entries).

Sub-pathway: phenylpyruvate from prephenate
Step 1 of 1: prephenate dehydratase (EC 4.2.1.51); chorismate mutase (EC 5.4.99.5). Genes: pheA (NCTC12475_00763, A0A381DIR6)
  prephenate + H(+) = 3-phenylpyruvate + CO2 + H2O [RHEA:21648]
  chorismate = prephenate [RHEA:13897]
